MapMan bin: Lipid metabolism > glycerolipid biosynthesis > phosphatidylethanolamine > CDP-ethanolamine pathway > serine decarboxylase
Species: Medicago truncatula
Database: MapMan bin assignment (PLAZA 5.0)
Identifier: 5.2.4.1.1
Parent bin: Lipid metabolism > glycerolipid biosynthesis > phosphatidylethanolamine > CDP-ethanolamine pathway

Genes assigned to this bin (2):
- Medtr1g099020
- Medtr2g008120
